Organism: Acer truncatum
Source: MapMan bin assignment (PLAZA 5.0)

Genes assigned to this bin (1):
- Atru.chr1.1491

MapMan bin: Amino acid metabolism > biosynthesis > aspartate family > aspartate-derived amino acids > methionine > transsulfuration pathway > cystathionine beta-lyase
Identifier: 4.1.2.2.6.1.2
Parent bin: Amino acid metabolism > biosynthesis > aspartate family > aspartate-derived amino acids > methionine > transsulfuration pathway
